A KEGG organism pathway
Organism: Capsulimonas corticalis (Prokaryotes > Bacteria > Armatimonadota > Capsulimonas)
Projected from a reference pathway through KEGG orthologs, so not all of it need apply to this organism.

[Reactions]
  Glutathione => Glutathione disulfide. Hydrogen peroxide + 2 Glutathione <=> Glutathione disulfide + 2 H2O (R00274, EC 1.11.1.9). Catalysed by glutathione peroxidase: CCAX7_29910.
  NADP+ => NADPH. Isocitrate + NADP+ <=> 2-Oxoglutarate + CO2 + NADPH + H+ (R00267, EC 1.1.1.42). Catalysed by isocitrate dehydrogenase: leuB_1 (CCAX7_20020).
  NADP+ => NADPH. 6-Phospho-D-gluconate + NADP+ <=> D-Ribulose 5-phosphate + CO2 + NADPH + H+ (R01528, EC 1.1.1.44). Catalysed by 6-phosphogluconate dehydrogenase: gndA (CCAX7_002220), gnd (CCAX7_002230).
  NADP+ => NADPH. beta-D-Glucose 6-phosphate + NADP+ <=> D-Glucono-1,5-lactone 6-phosphate + NADPH + H+ (R02736, EC 1.1.1.363, 1.1.1.49). Catalysed by glucose-6-phosphate 1-dehydrogenase: zwf (CCAX7_002210).

The pathway described above: Glutathione metabolism - Capsulimonas corticalis
KEGG pathway ccot00480
Class: Metabolism > Metabolism of other amino acids
